fatty acid biosynthetic pathway
Canis lupus familiaris, Rat Genome Database Pathway Ontology annotations

Acetyl-CoA, the starting material for fatty acid biosynthesis, can be derived from amino acid and lipid degradation or the oxidative decarboxylation of pyruvate. Fatty acid biosynthesis involves the condensation of C2 units; it requires seven enzymatic reactions which are carried out by the multifunctional enzyme fatty acid synthase.

Identifier: PW:0000029
Parent terms: is a fatty acid metabolic pathway
Child terms with annotated genes: fatty acid elongation pathway (7)
Evidence codes: ISO sequence orthology

Genes annotated directly (3):
- ACACA (acetyl-CoA carboxylase alpha): ISO from SMPDB; ISO PMID:11735100; ISO PMID:17882277
- ACLY (ATP citrate lyase): ISO PMID:11735100; ISO PMID:17882277
- FASN (fatty acid synthase): ISO from SMPDB; ISO PMID:15715522; ISO PMID:17882277

Further genes annotated to more specific terms (7):
- ACAA2 (acetyl-CoA acyltransferase 2)
- ECHS1 (enoyl-CoA hydratase, short chain 1)
- HADHA (hydroxyacyl-CoA dehydrogenase trifunctional multienzyme complex subunit alpha)
- HADHB (hydroxyacyl-CoA dehydrogenase trifunctional multienzyme complex subunit beta)
- HSD17B10 (hydroxysteroid 17-beta dehydrogenase 10)
- MECR (mitochondrial trans-2-enoyl-CoA reductase)
- PPT1 (palmitoyl-protein thioesterase 1)
